D-gluconate degradation in Rhabdornis inornatus

Class: Carbohydrate acid metabolism. Proteins placed by automatic annotation (unreviewed entries).

Member: gluconokinase (EC 2.7.1.12). Genes: Idnk (RHAINO_R15084, A0A7K9L873)
  D-gluconate + ATP = 6-phospho-D-gluconate + ADP + H(+) [RHEA:19433]
